Phospholipid biosynthesis in Draconibacterium orientale FH5T

Genome GCF_000626635.1 (Bacteroidota); 6 of 8 orthologous groups present.

- PlsB, Glycerol-3-phosphate O-acyltransferase (COG2937; EC 2.3.1.15): FH5T_RS10255 (WP_051567806.1, 381 aa)
- PlsC, 1-acyl-sn-glycerol-3-phosphate acyltransferase (COG0204; EC 2.3.1.51): FH5T_RS11200 (WP_038558524.1, 445 aa), FH5T_RS11360 (WP_081804832.1, 248 aa), FH5T_RS12915 (WP_038559482.1, 184 aa), FH5T_RS18435 (WP_038562205.1, 183 aa)
- CdsA, CDP-diglyceride synthetase (COG0575; EC 2.7.7.41): FH5T_RS09165 (WP_038557855.1, 275 aa)
- Cls, Phosphatidylserine/phosphatidylglycerophosphate/cardiolipin synthase (COG1502; EC 2.7.8.8): FH5T_RS05235 (WP_038556490.1, 731 aa), FH5T_RS10780 (WP_038558376.1, 483 aa), FH5T_RS21520 (WP_168136450.1, 183 aa)
- Psd, Phosphatidylserine decarboxylase (COG0688; EC 4.1.1.65): FH5T_RS06430 (WP_217642985.1, 321 aa)
- PgpB, Membrane-associated phospholipid phosphatase (COG0671; EC 3.1.3.27): FH5T_RS10290 (WP_051567807.1, 230 aa), FH5T_RS21845 (WP_168136452.1, 269 aa)
Not found in this genome: PgsA (COG0558), PgpA (COG1267)
